23S rRNA modification in Porticoccaceae bacterium LTM1

Genome GCA_030252795.1 (Gammaproteobacteria); 9 of 12 orthologous groups present.

- RlmE, 23S rRNA U2552 (ribose-2'-O)-methylase RlmE/FtsJ (COG0293; EC 2.1.1.166): QP938_10930 (WIO73802.1, 221 aa)
  uridine(2552) in 23S rRNA + S-adenosyl-L-methionine = 2'-O-methyluridine(2552) in 23S rRNA + S-adenosyl-L-homocysteine + H(+)
- RlmH, 23S rRNA pseudoU1915 N3-methylase RlmH (COG1576; EC 2.1.1.177): QP938_02615 (WIO74817.1, 156 aa)
  pseudouridine(1915) in 23S rRNA + S-adenosyl-L-methionine = N(3)-methylpseudouridine(1915) in 23S rRNA + S-adenosyl-L-homocysteine + H(+)
- RlmJ, 23S rRNA A2030 N6-methylase RlmJ (COG2961; EC 2.1.1.266): QP938_12935 (WIO74187.1, 279 aa)
  adenosine(2030) in 23S rRNA + S-adenosyl-L-methionine = N(6)-methyladenosine(2030) in 23S rRNA + S-adenosyl-L-homocysteine + H(+)
- RlmK, 23S rRNA G2069 N7-methylase RlmK or C1962 C5-methylase RlmI (COG1092; EC 2.1.1.264): QP938_00645 (WIO74443.1, 396 aa), QP938_03095 (WIO74905.1, 305 aa), QP938_05855 (WIO75427.1, 728 aa)
  guanosine(2069) in 23S rRNA + S-adenosyl-L-methionine = N(2)-methylguanosine(2069) in 23S rRNA + S-adenosyl-L-homocysteine + H(+)
- RlmL, 23S rRNA G2445 N2-methylase RlmL (COG0116; EC 2.1.1.173): QP938_05855 (WIO75427.1, 728 aa)
  guanosine(2445) in 23S rRNA + S-adenosyl-L-methionine = N(2)-methylguanosine(2445) in 23S rRNA + S-adenosyl-L-homocysteine + H(+)
- RlmM, 23S rRNA C2498 (ribose-2'-O)-methylase RlmM (COG2933; EC 2.1.1.186): QP938_07950 (WIO73240.1, 360 aa)
  cytidine(2498) in 23S rRNA + S-adenosyl-L-methionine = 2'-O-methylcytidine(2498) in 23S rRNA + S-adenosyl-L-homocysteine + H(+)
- RlmN, 23S rRNA A2503 and tRNA A37 adenine C2-methylase RlmN (COG0820; EC 2.1.1.192): QP938_04890 (WIO75248.1, 397 aa)
  (1) adenosine(2503) in 23S rRNA + 2 reduced [2Fe-2S]-[ferredoxin] + 2 S-adenosyl-L-methionine = 2-methyladenosine(2503) in 23S rRNA + 5'-deoxyadenosine + L-methionine + 2 oxidized [2Fe-2S]-[ferredoxin] + S-adenosyl-L-homocysteine. (2) adenosine(37) in tRNA + 2 reduced [2Fe-2S]-[ferredoxin] + 2 S-adenosyl-L-methionine = 2-methyladenosine(37) in tRNA + 5'-deoxyadenosine + L-methionine + 2 oxidized [2Fe-2S]-[ferredoxin] + S-adenosyl-L-homocysteine
- RlhA, 23S rRNA C2501 and tRNA U34 5'-hydroxylation protein RlhA/YrrN/YrrO (COG0826): QP938_07690 (WIO73195.1, 450 aa), QP938_09790 (WIO73583.1, 331 aa), QP938_09795 (WIO73584.1, 293 aa)
- RluA, 23S rRNA- or tRNA-specific pseudouridine synthase RluA (COG0564; EC 5.4.99.28;EC 5.4.99.29): QP938_03100 (WIO74906.1, 220 aa), QP938_06080 (WIO75469.1, 318 aa), QP938_10060 (WIO73637.1, 324 aa)
  uridine(32) in tRNA = pseudouridine(32) in tRNA; uridine(746) in 23S rRNA = pseudouridine(746) in 23S rRNA
Not found in this genome: RlmF (COG3129), MrnC (COG1939), YhaM (COG3481)
